# Sesquiterpenoid and triterpenoid biosynthesis - Methylococcus geothermalis
KEGG pathway metu00909
Organism: Methylococcus geothermalis (Prokaryotes > Bacteria > other Gammaproteobacteria > Methylococcus)
The steps and any description are KEGG's general ones. This genome's genes are matched to them by orthology.
Class: Metabolism > Metabolism of terpenoids and polyketides

Sesquiterpenoids (C15 terpenoids) are a group of terpenoids consisting of three isoprene units. They are derive from farnesyl diphosphate (FPP) and can be cyclized to produce various skeletal structures. Sesquiterpenoid biosynthesis begins with the loss of diphosphate from FPP under the action of sesquiterpene synthesis enzymes, generating an allylic cation that is highly susceptible to intramolecular attacks. Cyclization of the farnesyl cation may take place onto either of the remaining double bonds with the result that 6-, 10-, or 11-membered rings may be formed. Many sesquiterpenoids have been isolated from plants, fungi, marine organisms, and Streptomyces species. This map shows a few examples of acyclic and cyclic sesquiterpenoids.

Reactions:
- Squalene => (S)-2,3-Epoxysqualene. Squalene + Oxygen + [Reduced NADPH---hemoprotein reductase] <=> (S)-2,3-Epoxysqualene + [Oxidized NADPH---hemoprotein reductase] + H2O (R02874, EC 1.14.14.17). Catalysed by squalene monooxygenase: GNH96_03485.
- Squalene <=> Diploptene (R07322, EC 5.4.99.17). Catalysed by squalene-hopene/tetraprenyl-beta-curcumene cyclase: shc (GNH96_04640).
- Squalene => Diplopterol. Squalene + H2O <=> Diplopterol (R07323, EC 4.2.1.129). Catalysed by squalene-hopene/tetraprenyl-beta-curcumene cyclase: shc.

Compounds on the reference map, across all species:
trans,trans-Farnesyl diphosphate; Squalene; (S)-2,3-Epoxysqualene; (2E,6E)-Farnesol; Pentalenene; Trichodiene; Aristolochene; (2Z,6E)-Farnesol; Presqualene diphosphate; 2-trans,6-trans-Farnesal; PR-toxin; Nivalenol; Tetrahymanol; Diplopterol; Diploptene; delta-Cadinene; Gossypol; alpha-Amyrin; beta-Amyrin; Lupeol; Taraxerol; Costunolide; Capsidiol; beta-Caryophyllene; alpha-Farnesene; beta-Farnesene; Germacrene B; Humulene; Longifolene; Nerolidol; beta-Selinene; Solavetivone; Vetispiradiene; Amorpha-4,11-diene; (+)-Germacrene A; (-)-Germacrene D; (1E,4S,5E,7R)-Germacra-1(10),5-dien-11-ol; (+)-epi-Isozizaene; Geosmin; (S)-beta-Bisabolene; gamma-Bisabolene; gamma-Humulene; (+)-Valencene; (5S)-Albaflavenol; Albaflavenone; (5R)-Albaflavenol; 8-epi-Cedrol; Germacra-1(10),4,11(13)-trien-12-ol; Germacrene A acid; 5-Epiaristolochene; Solavetivol; 24-Hydroxy-beta-amyrin; (+)-alpha-Santalene; (+)-alpha-Barbatene; (+)-delta-Selinene; (3R,6E)-Nerolidol; Germacrene C; (E)-gamma-Bisabolene; (E)-alpha-Bisabolene; (S)-beta-Macrocarpene; cis-Muurola-3,5-diene; Patchoulol; Isomultiflorenol; Cucurbitadienol; Protostadienol; Arabidiol; Dammarenediol-II; Thalianol; Germanicol; Dammara-20,24-diene; Camelliol C; Lupan-3beta,20-diol; (+)-beta-Chamigrene; Parkeol; Pentalen-13-al; (+)-beta-Caryophyllene; (+)-Caryolan-1-ol; 7-epi-alpha-Selinene; 5-epi-alpha-Selinene; Avermitilol; Achilleol B; alpha-seco-Amyrin; Marneral; beta-seco-Amyrin; Tirucalla-7,24-dien-3beta-ol; Baruol; (E)-2-epi-beta-Caryophyllene; (+)-epi-alpha-Bisabolol; (+)-Thujopsene

Related pathways:
- Steroid biosynthesis; Terpenoid backbone biosynthesis
